Lysine biosynthesis - Paenibacillus tianjinensis
KEGG pathway ptj00300
Organism: Paenibacillus tianjinensis (Prokaryotes > Bacteria > Bacilli > Paenibacillus)
The steps and any description are KEGG's general ones. This genome's genes are matched to them by orthology.
Class: Metabolism > Amino acid metabolism

## Lysine biosynthesis, DAP aminotransferase pathway, aspartate => lysine (module M00527, complete in this genome)
Step 1: L-Aspartate => 4-Phospho-L-aspartate. ATP + L-Aspartate <=> ADP + 4-Phospho-L-aspartate (R00480, EC 2.7.2.4). Catalysed by aspartate kinase: dapG (JRJ22_16420), JRJ22_20455.
Step 2: 4-Phospho-L-aspartate => L-Aspartate 4-semialdehyde. L-Aspartate 4-semialdehyde + Orthophosphate + NADP+ <=> 4-Phospho-L-aspartate + NADPH + H+ (R02291, EC 1.2.1.11). Catalysed by aspartate-semialdehyde dehydrogenase: asd (JRJ22_11445).
Step 3: L-Aspartate 4-semialdehyde => (2S,4S)-4-Hydroxy-2,3,4,5-tetrahydrodipicolinate. L-Aspartate 4-semialdehyde + Pyruvate <=> (2S,4S)-4-Hydroxy-2,3,4,5-tetrahydrodipicolinate + H2O (R10147, EC 4.3.3.7). Catalysed by 4-hydroxy-tetrahydrodipicolinate synthase: dapA (JRJ22_16295), dapA (JRJ22_16415).
Step 4: (2S,4S)-4-Hydroxy-2,3,4,5-tetrahydrodipicolinate => 2,3,4,5-Tetrahydrodipicolinate. 2,3,4,5-Tetrahydrodipicolinate + NAD+ + H2O <=> (2S,4S)-4-Hydroxy-2,3,4,5-tetrahydrodipicolinate + NADH + H+ (R04198, EC 1.17.1.8). Catalysed by 4-hydroxy-tetrahydrodipicolinate reductase: JRJ22_17990. Alternatively: 2,3,4,5-Tetrahydrodipicolinate + NADP+ + H2O <=> (2S,4S)-4-Hydroxy-2,3,4,5-tetrahydrodipicolinate + NADPH + H+ (R04199, EC 1.17.1.8). Catalysed by 4-hydroxy-tetrahydrodipicolinate reductase: JRJ22_17990.
Step 5: 2,3,4,5-Tetrahydrodipicolinate <=> LL-2,6-Diaminoheptanedioate. LL-2,6-Diaminoheptanedioate + 2-Oxoglutarate <=> 2,3,4,5-Tetrahydrodipicolinate + L-Glutamate + H2O (R07613, EC 2.6.1.83). Catalysed by LL-diaminopimelate aminotransferase: JRJ22_14620, JRJ22_21705.
Step 6: LL-2,6-Diaminoheptanedioate <=> meso-2,6-Diaminoheptanedioate (R02735, EC 5.1.1.7). Catalysed by diaminopimelate epimerase: JRJ22_10990.
Step 7: meso-2,6-Diaminoheptanedioate => L-Lysine. meso-2,6-Diaminoheptanedioate <=> L-Lysine + CO2 (R00451, EC 4.1.1.20). Catalysed by diaminopimelate decarboxylase: lysA (JRJ22_18765).

## Lysine biosynthesis, succinyl-DAP pathway, aspartate => lysine (module M00016, partly present)
Step 1: L-Aspartate => 4-Phospho-L-aspartate. Reaction R00480 (dapG, JRJ22_20455), as in step 1 of module M00527.
Step 2: 4-Phospho-L-aspartate => L-Aspartate 4-semialdehyde. Reaction R02291 (asd), as in step 2 of module M00527.
Step 3: L-Aspartate 4-semialdehyde => (2S,4S)-4-Hydroxy-2,3,4,5-tetrahydrodipicolinate. Reaction R10147 (dapA), as in step 3 of module M00527.
Step 4: (2S,4S)-4-Hydroxy-2,3,4,5-tetrahydrodipicolinate => 2,3,4,5-Tetrahydrodipicolinate. Reaction R04198 (JRJ22_17990), as in step 4 of module M00527. Alternatively: Reaction R04199 (JRJ22_17990), as in step 4 of module M00527.
Step 5: 2,3,4,5-Tetrahydrodipicolinate => N-Succinyl-2-L-amino-6-oxoheptanedioate. Reaction R04365. No gene is listed for this step.
Step 6: N-Succinyl-2-L-amino-6-oxoheptanedioate <=> N-Succinyl-LL-2,6-diaminoheptanedioate. N-Succinyl-LL-2,6-diaminoheptanedioate + 2-Oxoglutarate <=> N-Succinyl-2-L-amino-6-oxoheptanedioate + L-Glutamate (R04475, EC 2.6.1.17). Catalysed by acetylornithine/N-succinyldiaminopimelate aminotransferase: JRJ22_26825.
Step 7: N-Succinyl-LL-2,6-diaminoheptanedioate => LL-2,6-Diaminoheptanedioate. N-Succinyl-LL-2,6-diaminoheptanedioate + H2O <=> Succinate + LL-2,6-Diaminoheptanedioate (R02734, EC 3.5.1.18). Catalysed by succinyl-diaminopimelate desuccinylase: JRJ22_09385.
Step 8: LL-2,6-Diaminoheptanedioate <=> meso-2,6-Diaminoheptanedioate. Reaction R02735 (JRJ22_10990), as in step 6 of module M00527.
Step 9: meso-2,6-Diaminoheptanedioate => L-Lysine. Reaction R00451 (lysA), as in step 7 of module M00527.

## Further reactions
  2-Oxoadipate <=> L-2-Aminoadipate. L-2-Aminoadipate + 2-Oxoglutarate <=> 2-Oxoadipate + L-Glutamate (R01939, EC 2.6.1.39). Catalysed by 2-aminoadipate transaminase: JRJ22_08040, JRJ22_22015.
  L-2-Amino-6-oxoheptanedioate <=> meso-2,6-Diaminoheptanedioate. meso-2,6-Diaminoheptanedioate + NADP+ + H2O <=> L-2-Amino-6-oxoheptanedioate + Ammonia + NADPH + H+ (R02755, EC 1.4.1.16). Catalysed by diaminopimelate dehydrogenase: JRJ22_11745.
  meso-2,6-Diaminoheptanedioate => UDP-N-acetylmuramoyl-L-alanyl-gamma-D-glutamyl-meso-2,6-diaminopimelate. ATP + UDP-N-acetylmuramoyl-L-alanyl-D-glutamate + meso-2,6-Diaminoheptanedioate <=> ADP + Orthophosphate + UDP-N-acetylmuramoyl-L-alanyl-gamma-D-glutamyl-meso-2,6-diaminopimelate (R02788, EC 6.3.2.13). Catalysed by UDP-N-acetylmuramoyl-L-alanyl-D-glutamate--2,6-diaminopimelate ligase: JRJ22_21835.
  UDP-N-acetylmuramoyl-L-alanyl-gamma-D-glutamyl-meso-2,6-diaminopimelate => UDP-N-acetylmuramoyl-L-alanyl-D-glutamyl-6-carboxy-L-lysyl-D-alanyl-D-alanine. ATP + UDP-N-acetylmuramoyl-L-alanyl-gamma-D-glutamyl-meso-2,6-diaminopimelate + D-Alanyl-D-alanine <=> ADP + Orthophosphate + UDP-N-acetylmuramoyl-L-alanyl-D-glutamyl-6-carboxy-L-lysyl-D-alanyl-D-alanine (R04617, EC 6.3.2.10). Catalysed by UDP-N-acetylmuramoyl-tripeptide--D-alanyl-D-alanine ligase: JRJ22_21830.
  L-Homoserine <=> L-Aspartate 4-semialdehyde. L-Homoserine + NAD+ <=> L-Aspartate 4-semialdehyde + NADH + H+ (R01773, EC 1.1.1.3). Catalysed by homoserine dehydrogenase: JRJ22_23010.
  L-Homoserine <=> L-Aspartate 4-semialdehyde. L-Homoserine + NADP+ <=> L-Aspartate 4-semialdehyde + NADPH + H+ (R01775, EC 1.1.1.3). Catalysed by homoserine dehydrogenase: JRJ22_23010.

## Compounds on the reference map, across all species
Acetyl-CoA; 2-Oxoglutarate; L-Lysine; L-Aspartate; L-Homoserine; 2-Oxoadipate; L-Aspartate 4-semialdehyde; N6-(L-1,3-Dicarboxypropyl)-L-lysine; LL-2,6-Diaminoheptanedioate; meso-2,6-Diaminoheptanedioate; L-2-Aminoadipate; (R)-2-Hydroxybutane-1,2,4-tricarboxylate; 4-Phospho-L-aspartate; L-2-Amino-6-oxoheptanedioate; 2,3,4,5-Tetrahydrodipicolinate; (Z)-But-1-ene-1,2,4-tricarboxylate; L-2-Aminoadipate 6-semialdehyde; N6-Acetyl-LL-2,6-diaminoheptanedioate; N-Succinyl-LL-2,6-diaminoheptanedioate; N-Succinyl-2-L-amino-6-oxoheptanedioate; UDP-N-acetylmuramoyl-L-alanyl-gamma-D-glutamyl-meso-2,6-diaminopimelate; UDP-N-acetylmuramoyl-L-alanyl-D-glutamyl-6-carboxy-L-lysyl-D-alanyl-D-alanine; alpha-Aminoadipoyl-S-acyl enzyme; N-Acetyl-L-2-amino-6-oxopimelate; L-2-Aminoadipate adenylate; Homoisocitrate; L-Pyrrolysine; LysW-gamma-L-alpha-aminoadipate; LysW-gamma-L-alpha-aminoadipyl 6-phosphate; LysW-gamma-L-alpha-aminoadipate 6-semialdehyde; LysW-gamma-L-lysine; (2S,4S)-4-Hydroxy-2,3,4,5-tetrahydrodipicolinate; (2R,3R)-3-Methylornithine; (2R,3R)-3-Methylornithinyl-N6-lysine; (2R,3R)-3-Methylglutamyl-5-semialdehyde-N6-lysine

## Modules complete in this genome
  Lysine biosynthesis, DAP dehydrogenase pathway, aspartate => lysine (M00526)
  Lysine biosynthesis, DAP aminotransferase pathway, aspartate => lysine (M00527)

## Related pathways
  Glycolysis / Gluconeogenesis; Citrate cycle (TCA cycle); Alanine, aspartate and glutamate metabolism; Glycine, serine and threonine metabolism; Lysine degradation; Peptidoglycan biosynthesis; Pyruvate metabolism
